Phospholipid metabolism in Diaminobutyricimonas aerilata

Class: Lipid metabolism. Proteins placed by automatic annotation (unreviewed entries).

Other members. Genes: CLV46_1985 (A0A2M9CKK4), CLV46_2087 (A0A2M9CKS9)
